One subsystem of EMBL GEMs Tepidimonas fonticaldi PL17, a genome-scale metabolic model of Tepidimonas fonticaldi PL17: 14 reactions and 21 genes.
The model file names no subsystems; reactions are grouped by the subsystem or pathway that their identifiers have in BiGG, VMH, KEGG or MetaCyc, so a group may be only a fragment of its pathway.

1. Enolase, EC 4.2.1.11
   D-Glycerate 2-phosphate ⇌ H2O + Phosphoenolpyruvate  (cytosol)
   Genes: WP_068609087.1

2. Pyruvate kinase, EC 2.7.1.40
   ADP + H+ + Phosphoenolpyruvate → ATP + Pyruvate  (cytosol)
   Genes: WP_068606666.1 or WP_068607953.1

3. Pyruvate dehydrogenase, EC 2.3.1.12
   CoA + NAD+ + Pyruvate → Acetyl-CoA + CO2 + NADH  (cytosol)
   Genes: (WP_068609662.1 and WP_068609769.1 and WP_068609771.1) or (WP_068609769.1 and WP_068609771.1 and WP_068610010.1)

4. Phosphoenolpyruvate synthase, EC 2.7.9.2
   ATP + H2O + Pyruvate → AMP + 2 H+ + Phosphoenolpyruvate + Phosphate  (cytosol)
   Genes: WP_068609346.1

5. Glucose 6 phosphate isomerase, EC 5.3.1.9
   Beta D glucose 6 phosphate ⇌ D-Fructose 6-phosphate  (cytosol)
   Genes: WP_082955373.1

6. Phosphofructokinase, EC 2.7.1.11
   ATP + D-Fructose 6-phosphate → ADP + D-Fructose 1,6-bisphosphate + H+  (cytosol)
   Genes: WP_068608271.1

7. Fructose-bisphosphate aldolase, EC 4.1.2.13
   D-Fructose 1,6-bisphosphate ⇌ Dihydroxyacetone phosphate + Glyceraldehyde 3-phosphate  (cytosol)
   Genes: WP_068607969.1 or WP_068610066.1

8. Triose-phosphate isomerase, EC 5.3.1.1
   Dihydroxyacetone phosphate ⇌ Glyceraldehyde 3-phosphate  (cytosol)
   Genes: WP_082955455.1

9. Glyceraldehyde-3-phosphate dehydrogenase, EC 1.2.1.59
   Glyceraldehyde 3-phosphate + NAD+ + Phosphate ⇌ 3-Phospho-D-glyceroyl phosphate + H+ + NADH  (cytosol)
   Genes: WP_068607333.1 or WP_068610068.1

10. Phosphoglycerate kinase, EC 2.7.2.3
   3-Phospho-D-glycerate + ATP ⇌ 3-Phospho-D-glyceroyl phosphate + ADP  (cytosol)
   Genes: WP_068607938.1

11. Fructose-bisphosphatase, EC 3.1.3.11
   D-Fructose 1,6-bisphosphate + H2O → D-Fructose 6-phosphate + Phosphate  (cytosol)
   Genes: WP_068609105.1

12. Glucose-6-phosphate isomerase, EC 5.3.1.9
   D-Glucose 6-phosphate ⇌ D-Fructose 6-phosphate  (cytosol)
   Genes: WP_082955373.1

13. PEPCK re, EC 4.1.1.32
   GTP + Oxaloacetate → CO2 + GDP + Phosphoenolpyruvate  (cytosol)
   Genes: WP_068607720.1

14. Phosphoglycerate mutase, EC 5.4.2.12
   D-Glycerate 2-phosphate ⇌ 3-Phospho-D-glycerate  (cytosol)
   Genes: WP_068608946.1 or WP_068610078.1 or WP_082955400.1

Genes: WP_068609087.1, WP_068607969.1, WP_068610066.1, WP_068609105.1, WP_082955373.1, WP_068607333.1, WP_068610068.1, WP_068609662.1, WP_068609769.1, WP_068609771.1, WP_068610010.1, WP_068607720.1, WP_068608271.1, WP_068607938.1, WP_068608946.1, WP_068610078.1, WP_082955400.1, WP_068609346.1, WP_068606666.1, WP_068607953.1, WP_082955455.1

Subsystem: Glycolysis / Gluconeogenesis